Tricarboxylic acid cycle in Desulfitobacterium dehalogenans ATCC 51507

Class: Carbohydrate metabolism. Proteins placed by automatic annotation (unreviewed entries).

Sub-pathway: isocitrate from oxaloacetate
Step 1 of 2: citrate synthase (unknown stereospecificity) (EC 2.3.3.16); citrate (Si)-synthase (EC 2.3.3.1). Genes: Desde_0759 (I4A5H2)
  oxaloacetate + acetyl-CoA + H2O = citrate + CoA + H(+) [RHEA:16845]

Not placed at a step:
Other members. Genes: Desde_1019 (I4A668), Desde_2556 (I4AAA1)
